# ErbB signaling pathway - Eleginops maclovinus (Patagonian blennie)
KEGG pathway emac04012
Organism: Eleginops maclovinus (Patagonian blennie) (Eukaryotes > Animals > Fishes > other Teleostei)
Projected from a reference pathway through KEGG orthologs, so not all of it need apply to this organism.
Class: Environmental Information Processing > Signal transduction

## Interactions and regulation (reference wiring, genes placed by orthology)
  Key: -> activation, -| inhibition, => induced expression, =| repressed expression, --- binding, -+- dissociation, ..> indirect effect, -/- lost interaction, ... state change.
  egf -> egfra/134884092 [EGFR]
  egfra/134884092 [EGFR] -> plcg1/plcg2/134869081 [PLCG1]; stat5a/134870424 [STAT5B]; crkl/134872004 [CRK]/134879932 [CRK]; shc1 group (shc1, shc2, shc3, 134863773 [SHC4]) (phosphorylation)
  egfra/134884092 [EGFR] -> src/134882771 [SRC]; grb2b
  plcg1/plcg2/134869081 [PLCG1] is linked to camk2g2 group (camk2g2, camk2d2, camk2b2, camk2b1, camk2d1, 134870311 [CAMK2]) via D-myo-Inositol 1,4,5-trisphosphate
  plcg1/plcg2/134869081 [PLCG1] is linked to prkcaa group (prkcaa, prkcab, prkcg, 134864323 [PRKCB], 134877800 [PRKCB]) via Diacylglycerol
  src/134882771 [SRC] -> ptk2aa/134862465 [PTK2] (phosphorylation)
  crkl/134872004 [CRK]/134879932 [CRK] -> abl1/abl2
  shc1 group -> grb2b
  grb2b -> sos2/134862968 [SOS]
  sos2/134862968 [SOS] -> hrasb/kras/zgc:55558
  hrasb/kras/zgc:55558 -> braf/raf1a/araf
  braf/raf1a/araf -> map2k1/map2k2b/map2k2a (phosphorylation)
  map2k1/map2k2b/map2k2a -> mapk1/mapk3 (phosphorylation)
  mapk1/mapk3 -> myca/134865853 [MYC]; elk1 (phosphorylation)
  grb2b -> gab1/134876161 [GAB1]
  gab1/134876161 [GAB1] -> pik3cd group (pik3cd, pik3cb, pik3r2, pik3r1, pik3r3b, 134866128 [PIK3CA_B_D], 134869576 [PIK3CA_B_D], 134865729 [PIK3R1_2_3], 134869506 [PIK3R1_2_3], 134873278 [PIK3R1_2_3])
  pik3cd group is linked to akt3b group (akt3b, akt2, akt1, 134871875 [AKT], 134871879 [AKT]) via Phosphatidylinositol-3,4,5-trisphosphate
  akt3b group -> mtor (phosphorylation)
  akt3b group -| badb; gsk3ba; cdkn1ba/cdkn1bb; cdkn1d/cdkn1a (phosphorylation)
  mtor -> rps6kb1a/rps6kb1b/134864249 [RPS6KB] (phosphorylation)
  mtor -| 134867984 [EIF4EBP1]/134873448 [EIF4EBP1] (phosphorylation)
  egfra/134884092 [EGFR] -> plcg1/plcg2/134869081 [PLCG1]; cbl/cblb/134872179 [CBL]; stat5a/134870424 [STAT5B]; crkl/134872004 [CRK]/134879932 [CRK] (phosphorylation)
  egfra/134884092 [EGFR] -> src/134882771 [SRC]; grb2b
  egfra/134884092 [EGFR] ..> nck1b
  nck1b -> pak1 group (pak1, pak2b, pak4, pak5, 134881417 [PAK2], 134872466 [PAK3], 134881003 [PAK6])
  pak1 group ..> map2k4a/map2k7/134871296 [MAP2K4]
  map2k4a/map2k7/134871296 [MAP2K4] -> mapk8a group (mapk8a, mapk9, mapk10, mapk8b) (phosphorylation)
  mapk8a group -> june/jun/134866042 [JUN]; elk1 (phosphorylation)
  tgfa -> egfra/134884092 [EGFR]
  btc -> egfra/134884092 [EGFR]; si:ch73-383l1.1/134867508 [ERBB4]
  si:ch73-383l1.1/134867508 [ERBB4] -> shc1 group (phosphorylation)
  si:ch73-383l1.1/134867508 [ERBB4] -> grb2b; pik3cd group
  si:ch73-383l1.1/134867508 [ERBB4] -> stat5a/134870424 [STAT5B] (phosphorylation)
  hbegfa -> egfra/134884092 [EGFR]; si:ch73-383l1.1/134867508 [ERBB4]
  134874168 [EREG] -> egfra/134884092 [EGFR]; si:ch73-383l1.1/134867508 [ERBB4]
  erbb2 -> shc1 group (phosphorylation)
  erbb2 -> grb2b
  nrg2b/nrg2a -> erbb3b/erbb3a; si:ch73-383l1.1/134867508 [ERBB4]
  erbb3b/erbb3a -> pik3cd group
  the complex of erbb3b/erbb3a + erbb2 -> shc1 group (phosphorylation)
  the complex of erbb3b/erbb3a + erbb2 -> grb2b
  nrg3b/134859253 [NRG3] -> si:ch73-383l1.1/134867508 [ERBB4]
  the complex of si:ch73-383l1.1/134867508 [ERBB4] + erbb2 -> shc1 group (phosphorylation)
  the complex of si:ch73-383l1.1/134867508 [ERBB4] + erbb2 -> grb2b; pik3cd group

## Genes
  pik3cd (134863333): phosphatidylinositol 4,5-bisphosphate 3-kinase catalytic subunit delta isoform isoform X1 [K00922; EC 2.7.1.153]
  134866128: phosphatidylinositol 4,5-bisphosphate 3-kinase catalytic subunit alpha isoform [K00922; EC 2.7.1.153]
  134869576: phosphatidylinositol 4,5-bisphosphate 3-kinase catalytic subunit alpha isoform-like [K00922; EC 2.7.1.153]
  pik3cb (134880313): LOW QUALITY PROTEIN: phosphatidylinositol 4,5-bisphosphate 3-kinase catalytic subunit beta isoform [K00922; EC 2.7.1.153]
  plcg1 (134863657): 1-phosphatidylinositol 4,5-bisphosphate phosphodiesterase gamma-1 [K01116; EC 3.1.4.11]
  134869081: LOW QUALITY PROTEIN: 1-phosphatidylinositol 4,5-bisphosphate phosphodiesterase gamma-1-like [K01116; EC 3.1.4.11]
  badb (134875663): BCL2 associated agonist of cell death b isoform X1 [K02158]
  134865729: phosphatidylinositol 3-kinase regulatory subunit gamma-like [K02649]
  pik3r2 (134865816): phosphatidylinositol 3-kinase regulatory subunit beta isoform X1 [K02649]
  pik3r1 (134868191): phosphatidylinositol 3-kinase regulatory subunit alpha [K02649]
  pik3r3b (134869270): phosphoinositide-3-kinase, regulatory subunit 3b (gamma) isoform X1 [K02649]
  134869506: phosphatidylinositol 3-kinase regulatory subunit gamma-like isoform X1 [K02649]
  134873278: phosphatidylinositol 3-kinase regulatory subunit alpha-like [K02649]
  prkcaa (134865204): protein kinase C, alpha, a [K02677; EC 2.7.11.13]
  prkcab (134877835): protein kinase C alpha type isoform X1 [K02677; EC 2.7.11.13]
  hrasb (134876142): HRas proto-oncogene, GTPase b isoform X1 [K02833]
  gsk3ba (134866892): glycogen synthase kinase-3 beta isoform X1 [K03083; EC 2.7.11.26]
  134862968: LOW QUALITY PROTEIN: son of sevenless homolog 1-like [K03099]
  sos2 (134881897): son of sevenless homolog 2 isoform X1 [K03099]
  egf (134859778): pro-epidermal growth factor [K04357]
  egfra (134865705): epidermal growth factor receptor [K04361; EC 2.7.10.1]
  134884092: melanoma receptor tyrosine-protein kinase-like isoform X1 [K04361; EC 2.7.10.1]
  grb2b (134878303): growth factor receptor-bound protein 2b [K04364]
  braf (134879164): serine/threonine-protein kinase B-raf isoform X1 [K04365; EC 2.7.11.1]
  raf1a (134865609): raf-1 proto-oncogene, serine/threonine kinase a isoform X1 [K04366; EC 2.7.11.1]
  map2k1 (134879440): dual specificity mitogen-activated protein kinase kinase 1 [K04368; EC 2.7.12.2]
  map2k2b (134866187): dual specificity mitogen-activated protein kinase kinase 2b [K04369; EC 2.7.12.2]
  map2k2a (134869745): dual specificity mitogen-activated protein kinase kinase 2a [K04369; EC 2.7.12.2]
  mapk1 (134873272): mitogen-activated protein kinase 1 [K04371; EC 2.7.11.24]
  mapk3 (134877926): mitogen-activated protein kinase 3 [K04371; EC 2.7.11.24]
  elk1 (134866294): ETS domain-containing protein Elk-1 [K04375]
  134865853: transcriptional regulator Myc-like isoform X1 [K04377]
  myca (134883736): transcriptional regulator Myc-A [K04377]
  pak1 (134880087): LOW QUALITY PROTEIN: serine/threonine-protein kinase PAK 1 [K04409; EC 2.7.11.1]
  pak2b (134869475): serine/threonine-protein kinase PAK 2b [K04410; EC 2.7.11.1]
  134881417: serine/threonine-protein kinase PAK 2-like [K04410; EC 2.7.11.1]
  134871296: dual specificity mitogen-activated protein kinase kinase 4-like [K04430; EC 2.7.12.2]
  map2k4a (134878056): dual specificity mitogen-activated protein kinase kinase 4a isoform X1 [K04430; EC 2.7.12.2]
  map2k7 (134864451): dual specificity mitogen-activated protein kinase kinase 7 isoform X1 [K04431; EC 2.7.12.2]
  crkl (134868485): crk-like protein [K04438]
  134872004: adapter molecule crk-like [K04438]
  134879932: LOW QUALITY PROTEIN: adapter molecule crk-like [K04438]
  mapk8a (134859047): mitogen-activated protein kinase 8 isoform X1 [K04440; EC 2.7.11.24]
  mapk9 (134859865): mitogen-activated protein kinase 9 isoform X1 [K04440; EC 2.7.11.24]
  mapk10 (134868533): mitogen-activated protein kinase 10 isoform X1 [K04440; EC 2.7.11.24]
  mapk8b (134870548): mitogen-activated protein kinase 8 isoform X1 [K04440; EC 2.7.11.24]
  134866042: transcription factor Jun-like [K04448]
  june (134868643): junE proto-oncogene, AP-1 transcription factor subunit [K04448]
  jun (134869936): transcription factor AP-1 [K04448]
  akt3b (134865040): RAC-gamma serine/threonine-protein kinase [K04456; EC 2.7.11.1]
  134871875: RAC-beta serine/threonine-protein kinase-like [K04456; EC 2.7.11.1]
  134871879: RAC-beta serine/threonine-protein kinase-like [K04456; EC 2.7.11.1]
  akt2 (134880032): RAC-beta serine/threonine-protein kinase [K04456; EC 2.7.11.1]
  akt1 (134881467): RAC-alpha serine/threonine-protein kinase [K04456; EC 2.7.11.1]
  camk2g2 (134858876): calcium/calmodulin-dependent protein kinase type II subunit gamma isoform X1 [K04515; EC 2.7.11.17]
  camk2d2 (134864611): calcium/calmodulin-dependent protein kinase type II delta 2 chain isoform X1 [K04515; EC 2.7.11.17]
  camk2b2 (134868487): LOW QUALITY PROTEIN: calcium/calmodulin-dependent protein kinase type II subunit beta [K04515; EC 2.7.11.17]
  134870311: calcium/calmodulin-dependent protein kinase type II subunit gamma-like isoform X1 [K04515; EC 2.7.11.17]
  camk2b1 (134873553): calcium/calmodulin-dependent protein kinase (CaM kinase) II beta 1 isoform X1 [K04515; EC 2.7.11.17]
  camk2d1 (134876252): calcium/calmodulin-dependent protein kinase type II delta 1 chain isoform X1 [K04515; EC 2.7.11.17]
  134864249: ribosomal protein S6 kinase beta-2-like isoform X1 [K04688; EC 2.7.11.1]
  rps6kb1a (134871617): ribosomal protein S6 kinase beta-1 isoform X1 [K04688; EC 2.7.11.1]
  rps6kb1b (134880017): ribosomal protein S6 kinase beta-1 [K04688; EC 2.7.11.1]
  134872179: LOW QUALITY PROTEIN: E3 ubiquitin-protein ligase CBL-like [K04707; EC 2.3.2.27]
  cbl (134880721): E3 ubiquitin-protein ligase CBL [K04707; EC 2.3.2.27]
  erbb2 (134870530): LOW QUALITY PROTEIN: receptor tyrosine-protein kinase erbB-2 [K05083; EC 2.7.10.1]
  erbb3b (134871238): LOW QUALITY PROTEIN: receptor tyrosine-protein kinase erbB-3b [K05084; EC 2.7.10.1]
  erbb3a (134882851): receptor tyrosine-protein kinase erbB-3a isoform X1 [K05084; EC 2.7.10.1]
  si:ch73-383l1.1 (134861071): receptor tyrosine-protein kinase erbB-4 [K05085; EC 2.7.10.1]
  134867508: receptor tyrosine-protein kinase erbB-4-like isoform X1 [K05085; EC 2.7.10.1]
  nrg2b (134859860): neuregulin 2 [K05456]
  nrg2a (134871564): neuregulin 2 [K05456]
  134859253: neuregulin 3 [K05457]
  nrg3b (134870510): neuregulin 3 [K05457]
  src (134863476): proto-oncogene tyrosine-protein kinase Src isoform X1 [K05704; EC 2.7.10.2]
  134882771: proto-oncogene tyrosine-protein kinase Src-like isoform X1 [K05704; EC 2.7.10.2]
  134862465: focal adhesion kinase 1-like isoform X1 [K05725; EC 2.7.10.2]
  ptk2aa (134874721): protein tyrosine kinase 2aa isoform X1 [K05725; EC 2.7.10.2]
  134872466: LOW QUALITY PROTEIN: serine/threonine-protein kinase PAK 3-like [K05733; EC 2.7.11.1]
  pak4 (134880219): serine/threonine-protein kinase PAK 4 [K05734; EC 2.7.11.1]
  134881003: serine/threonine-protein kinase PAK 4 [K05735; EC 2.7.11.1]
  pak5 (134876468): serine/threonine-protein kinase PAK 5 isoform X1 [K05736; EC 2.7.11.1]
  plcg2 (134876246): 1-phosphatidylinositol 4,5-bisphosphate phosphodiesterase gamma-2 isoform X1 [K05859; EC 3.1.4.11]
  shc1 (134861829): SHC-transforming protein 1 isoform X1 [K06279]
  abl1 (134867976): tyrosine-protein kinase ABL1 isoform X1 [K06619; EC 2.7.10.2]
  cdkn1ba (134879117): cyclin-dependent kinase inhibitor 1B [K06624]
  cdkn1bb (134880505): cyclin-dependent kinase inhibitor 1B [K06624]
  cdkn1d (134879422): cyclin-dependent kinase inhibitor 1A [K06625]
  cdkn1a (134883598): cyclin-dependent kinase inhibitor 1A [K06625]
  mtor (134867502): LOW QUALITY PROTEIN: serine/threonine-protein kinase mTOR [K07203; EC 2.7.11.1]
  134867984: eukaryotic translation initiation factor 4E-binding protein 2-like [K07205]
  134873448: eukaryotic translation initiation factor 4E-binding protein 1-like [K07205]
  nck1b (134858032): NCK adaptor protein 1 [K07365]
  kras (134859177): GTPase KRas isoform X1 [K07827]
  zgc:55558 (134877937): GTPase KRas [K07827]
  hbegfa (134859963): heparin-binding EGF-like growth factor [K08523]
  tgfa (134882375): transforming growth factor, alpha [K08774]
  araf (134873719): serine/threonine-protein kinase A-Raf [K08845; EC 2.7.11.1]
  abl2 (134869723): LOW QUALITY PROTEIN: tyrosine-protein kinase ABL2 [K08887; EC 2.7.10.2]
  gab1 (134864471): GRB2-associated-binding protein 1 [K09593]
  134876161: GRB2-associated-binding protein 1 [K09593]
  btc (134868447): betacellulin [K09783]
  134874168: epiregulin [K09784]
  134870424: signal transducer and activator of transcription 5B-like [K11224]
  stat5a (134877780): signal transducer and activator of transcription 5A isoform X1 [K11224]
  shc2 (134869118): SHC-transforming protein 2 isoform X1 [K17447]
  shc3 (134867979): SHC-transforming protein 3 [K17448]
  134863773: SHC-transforming protein 1-like isoform X1 [K17449]
  134864323: protein kinase C beta type isoform X1 [K19662; EC 2.7.11.13]
  134877800: LOW QUALITY PROTEIN: protein kinase C beta type-like [K19662; EC 2.7.11.13]
  prkcg (134861768): protein kinase C gamma type [K19663; EC 2.7.11.13]
  cblb (134872063): E3 ubiquitin-protein ligase CBL-B-B [K22517; EC 2.3.2.27]
